Nitrate reduction (assimilation) in Thalassiosira oceanica

Class: Nitrogen metabolism. Proteins placed by automatic annotation (unreviewed entries).

Other members. Genes: THAOC_35252 (K0R3Q2)
